Ubiquinone and other terpenoid-quinone biosynthesis in Succinivibrio dextrinosolvens H5
Subsystem of AGORA2 Succinivibrio dextrinosolvens H5, a genome-scale metabolic model of Succinivibrio dextrinosolvens H5, version 2.01. It holds 15 reactions and 2 genes.

1. S-adenosylmethione:2-demthylmenaquinone methyltransferase (menaquinone 8)
   2-Demethylmenaquinone 8 + S-Adenosyl-L-methionine <=> S-Adenosyl-L-homocysteine + H+ + Menaquinone 8  (cytosol)

2. Hydroxybenzoate octaprenyltransferase, EC 2.5.1.39
   4-hydroxybenzoate + all-trans-Octaprenyl diphosphate => 3-Octaprenyl-4-hydroxybenzoate + Diphosphate  (cytosol)

3. Octaprenyl-hydroxybenzoate decarboxylase, EC 4.1.1.-
   3-Octaprenyl-4-hydroxybenzoate + H+ => 2-Octaprenylphenol + CO2  (cytosol)

4. 2-Octaprenylphenol hydroxylase (anaerobic)
   2-Octaprenylphenol + 2 ATP + 3 H2O + NAD+ => 2-Octaprenyl-6-hydroxyphenol + 2 ADP + 3 H+ + NADH + 2 phosphate  (cytosol)

5. 2-octaprenyl-6-hydroxyphenol methylase, EC 2.1.1.222, 2.1.1.64
   2-Octaprenyl-6-hydroxyphenol + S-Adenosyl-L-methionine => 2-Octaprenyl-6-methoxyphenol + S-Adenosyl-L-homocysteine + H+  (cytosol)

6. 2-octaprenyl-6-methoxyphenol hydroxylase (anaerobic), EC 1.14.13.-
   2-Octaprenyl-6-methoxyphenol + 2 ATP + 3 H2O + NAD+ => 2-Octaprenyl-6-methoxy-1,4-benzoquinol + 2 ADP + 3 H+ + NADH + 2 phosphate  (cytosol)

7. 2-Octaprenyl-6-methoxy-benzoquinol methylase, EC 2.1.1.201
   2-Octaprenyl-6-methoxy-1,4-benzoquinol + S-Adenosyl-L-methionine => 2-Octaprenyl-3-methyl-6-methoxy- 1,4-benzoquinol + S-Adenosyl-L-homocysteine + H+  (cytosol)

8. 2-Octaprenyl-3-methyl-6-methoxy-1,4-benzoquinol hydroxylase (anaerobic), EC 1.14.13.-
   2-Octaprenyl-3-methyl-6-methoxy- 1,4-benzoquinol + 2 ATP + 3 H2O + NAD+ => 2-Octaprenyl-3-methyl-5-hydroxy-6-methoxy-1,4-benzoquinol + 2 ADP + 3 H+ + NADH + 2 phosphate  (cytosol)

9. 3-Dimethylubiquinonol 3-methyltransferase, EC 2.1.1.64
   2-Octaprenyl-3-methyl-5-hydroxy-6-methoxy-1,4-benzoquinol + S-Adenosyl-L-methionine => S-Adenosyl-L-homocysteine + H+ + Ubiquinol-8  (cytosol)

10. isochorismate synthase, EC 5.4.99.6
   chorismate <=> Isochorismate  (cytosol)

11. 2 succinyl 6 hydroxy 2 4 cyclohexadiene 1 carboxylate synthase, EC 4.2.99.20, 2.2.1.9
   2-Oxoglutarate + H+ + Isochorismate <=> 2-Succinyl-6-hydroxy-2,4-cyclohexadiene-1-carboxylate + CO2 + Pyruvate  (cytosol)

12. O-succinylbenzoate-CoA synthase, EC 4.2.1.-
   2-Succinyl-6-hydroxy-2,4-cyclohexadiene-1-carboxylate => H2O + o-Succinylbenzoate  (cytosol)

13. o-succinylbenzoate-CoA ligase, EC 6.2.1.26
   ATP + CoA + o-Succinylbenzoate => AMP + Diphosphate + O-Succinylbenzoyl-CoA  (cytosol)
   Genes: g.244674.CDS.1239

14. naphthoate synthase, EC 4.1.3.36
   O-Succinylbenzoyl-CoA => CoA + 1,4-Dihydroxy-2-naphthoate  (cytosol)
   Genes: g.244674.CDS.1341

15. 1,4-dihydroxy-2-naphthoate octaprenyltransferase, EC 2.5.1.74
   1,4-Dihydroxy-2-naphthoate + H+ + all-trans-Octaprenyl diphosphate => 2-Demethylmenaquinol 8 + CO2 + Diphosphate  (cytosol)

Genes: g.244674.CDS.1341, g.244674.CDS.1239